A KEGG organism pathway
Organism: Alicyclobacillus curvatus (Prokaryotes > Bacteria > Bacilli > Alicyclobacillus)
Derived from the reference map by orthology, which does not show that the pathway is active here.

[Reaction sequence 1]
Step 1: Sulfate <=> Adenylyl sulfate. ATP + Sulfate <=> Diphosphate + Adenylyl sulfate (R00529, EC 2.7.7.4). Catalysed by sulfate adenylyltransferase: sat (JZ785_24315), sat (JZ785_25830), sat (JZ785_26095).
Step 2: Adenylyl sulfate => 3'-Phosphoadenylyl sulfate. ATP + Adenylyl sulfate <=> ADP + 3'-Phosphoadenylyl sulfate (R00509, EC 2.7.1.25). Catalysed by adenylylsulfate kinase: cysC (JZ785_24310), cysC (JZ785_25835).
Step 3: 3'-Phosphoadenylyl sulfate => Sulfite. Thioredoxin + 3'-Phosphoadenylyl sulfate <=> Thioredoxin disulfide + Sulfite + Adenosine 3',5'-bisphosphate (R02021, EC 1.8.4.8). Catalysed by phosphoadenosine phosphosulfate reductase: JZ785_26090.
Step 4: Sulfite <=> Hydrogen sulfide. Hydrogen sulfide + 6 Oxidized ferredoxin + 3 H2O <=> Sulfite + 6 Reduced ferredoxin + 6 H+ (R00859, EC 1.8.7.1). Catalysed by sulfite reductase (ferredoxin): JZ785_26100.

[Reaction sequence 2]
Step 1: L-Serine => O-Acetyl-L-serine. L-Serine + Acetyl-CoA <=> O-Acetyl-L-serine + CoA (R00586, EC 2.3.1.30). Catalysed by serine O-acetyltransferase: JZ785_24710.
Step 2: O-Acetyl-L-serine + Hydrogen sulfide => L-Cysteine. O-Acetyl-L-serine + Hydrogen sulfide <=> L-Cysteine + Acetate (R00897, EC 2.5.1.47). Catalysed by cysteine synthase: cysK (JZ785_24855), cysK (JZ785_26070).

[Reaction sequence 3 (genes listed for only part of it)]
Step 1: Thiosulfate => Tetrathionate. 2 Thiosulfate + Decylubiquinone <=> Tetrathionate + Decylubiquinol (R07177, EC 1.8.5.2). Catalysed by thiosulfate dehydrogenase (quinone) small subunit: JZ785_23980; thiosulfate dehydrogenase (quinone) large subunit: JZ785_23975. Alternatively: 2 Thiosulfate + 2 Ferricytochrome c <=> Tetrathionate + 2 Ferrocytochrome c (R00029, EC 1.8.2.2). Catalysed by thiosulfate dehydrogenase: JZ785_13700.
Step 2: Tetrathionate => Sulfur + Thiosulfate + Sulfate. Reaction R13400. No gene is listed for this step.

[Further reactions]
3'-Phosphoadenylyl sulfate => Adenylyl sulfate. 3'-Phosphoadenylyl sulfate + H2O <=> Adenylyl sulfate + Orthophosphate (R00508, EC 3.1.3.7). Catalysed by bifunctional oligoribonuclease and PAP phosphatase NrnA: JZ785_07975.
O-Succinyl-L-homoserine + Hydrogen sulfide => Succinate + L-Homocysteine. O-Succinyl-L-homoserine + Hydrogen sulfide <=> L-Homocysteine + Succinate (R01288, EC 2.5.1.48). Catalysed by cystathionine gamma-synthase: JZ785_08870, JZ785_19165.
Hydrogen sulfide => Polysulfide. n Hydrogen sulfide + n Quinone <=> Polysulfide + n Hydroquinone (R10152, EC 1.8.5.4). Catalysed by sulfide:quinone oxidoreductase: JZ785_04005, JZ785_07380, JZ785_10820, JZ785_21850, JZ785_24110, JZ785_27270.
Thiosulfate => Sulfite. Thiosulfate + Cyanide ion <=> Sulfite + Thiocyanate (R01931, EC 2.8.1.1). Catalysed by thiosulfate/3-mercaptopyruvate sulfurtransferase: JZ785_12100.
Tetrathionate => Thiosulfate. Tetrathionate + 2 e- <=> 2 Thiosulfate (R10150). Catalysed by tetrathionate reductase subunit B: JZ785_04700.
L-Homoserine => O-Succinyl-L-homoserine. Succinyl-CoA + L-Homoserine <=> CoA + O-Succinyl-L-homoserine (R01777, EC 2.3.1.46). Catalysed by homoserine O-acetyltransferase/O-succinyltransferase: JZ785_06865, JZ785_12015.

[Other genes on the map]
JZ785_10200: aliphatic sulfonate ABC transporter substrate-binding protein [K15553]
JZ785_10210: ABC transporter permease [K15554]
JZ785_10205: ABC transporter ATP-binding protein [K15555; EC 7.6.2.14]

This pathway is Sulfur metabolism - Alicyclobacillus curvatus.
KEGG pathway acur00920
Class: Metabolism > Energy metabolism

[Modules complete in this genome]
Cysteine biosynthesis, serine => cysteine (M00021)
Assimilatory sulfate reduction, sulfate => H2S (M00176)
